Glycerophospholipid metabolism in Halobacillus aidingensis

Class: Membrane lipid metabolism. Proteins placed by automatic annotation (unreviewed entries).

Member: glycerol-3-phosphate dehydrogenase [NAD(P)(+)] (EC 1.1.1.94); glycerol-3-phosphate dehydrogenase (NAD(+)) (EC 1.1.1.8). Genes: gpsA (SAMN05421677_109144, A0A1H0NPS4)
  sn-glycerol 3-phosphate + NAD(+) = dihydroxyacetone phosphate + NADH + H(+) [RHEA:11092]
  sn-glycerol 3-phosphate + NADP(+) = dihydroxyacetone phosphate + NADPH + H(+) [RHEA:11096]
Member: heptaprenylglyceryl phosphate synthase (EC 2.5.1.n9). Genes: pcrB (SAMN05421677_10480, A0A1H0IH58)
  sn-glycerol 1-phosphate + all-trans-heptaprenyl diphosphate = 3-heptaprenyl-sn-glycero-1-phosphate + diphosphate [RHEA:33495]
